Others in Proteus mirabilis CYPM1
Subsystem of AGORA2 Proteus mirabilis CYPM1, a genome-scale metabolic model of Proteus mirabilis CYPM1, version 2.01. It holds 3 reactions and 2 genes.
Reactions are grouped by the subsystem they have in other AGORA2 strains.

reaction | equation | compartment | EC | gene rule | PMID
Choline-TMA lyase | Choline -> Acetaldehyde + trimethylamine | cytoplasm | 4.3.99.4 | - | -
Carnityl-CoA dehydratse | L-Carnitinyl-CoA <-> crotonobetainyl-CoA + H2O | cytoplasm | 4.2.1.149 | Proteus_mirabilis_CYPM1__.RAST.CDS.3033 | -
Peptide-methionine thioredoxin-disulfide S-oxidoreductase | H2O + Peptide-L-methionine + Oxidized thioredoxin <-> Peptide-L-methionine (R)-S-oxide + Reduced thioredoxin | cytoplasm | - | Proteus_mirabilis_CYPM1__.RAST.CDS.1967 | -

Genes: Proteus_mirabilis_CYPM1__.RAST.CDS.3033, Proteus_mirabilis_CYPM1__.RAST.CDS.1967